Organism: Prunus persica
Source: PlantRegMap
Method: promoter motif matches that lie in conserved elements or pass the FunTFBS conservation filter

Targets with a functional binding site (FunTFBS) (18):
Prupe.1G183700, Prupe.1G578700, Prupe.2G293800, Prupe.2G295800, Prupe.3G196200, Prupe.4G112400, Prupe.4G112500, Prupe.4G185400, Prupe.5G068200, Prupe.5G191600, Prupe.6G200400, Prupe.6G240300, Prupe.6G304200, Prupe.7G065100, Prupe.7G133200, Prupe.7G251300, Prupe.7G268200, Prupe.8G130900

Targets with a motif in a conserved element (76):
Prupe.1G097100, Prupe.1G102400, Prupe.1G114800, Prupe.1G204600, Prupe.1G207600, Prupe.1G253300, Prupe.1G282400, Prupe.1G295400, Prupe.1G377500, Prupe.1G378300, Prupe.1G406700, Prupe.1G412200, Prupe.1G504800, Prupe.1G516300, Prupe.2G009100, Prupe.2G012800, Prupe.2G192500, Prupe.2G236300, Prupe.2G258400, Prupe.2G320300, Prupe.2G320400, Prupe.3G053400, Prupe.3G064000, Prupe.3G151400, Prupe.3G202700,
Prupe.3G202800, Prupe.3G217500, Prupe.3G244900, Prupe.3G271200, Prupe.3G281300, Prupe.3G283200, Prupe.3G292900, Prupe.3G293200, Prupe.4G106900, Prupe.4G154400, Prupe.4G158200, Prupe.4G235100, Prupe.4G235200, Prupe.5G026500, Prupe.5G056600, Prupe.5G064400, Prupe.5G110100, Prupe.5G138200, Prupe.5G161000, Prupe.5G177000, Prupe.5G198100, Prupe.5G226800, Prupe.6G067300, Prupe.6G168800, Prupe.6G237500,
Prupe.6G243700, Prupe.6G254300, Prupe.6G291300, Prupe.6G299200, Prupe.6G318500, Prupe.6G355000, Prupe.7G019800, Prupe.7G024600, Prupe.7G059600, Prupe.7G088500, Prupe.7G095200, Prupe.7G098700, Prupe.7G112300, Prupe.7G129600, Prupe.7G151500, Prupe.7G166500, Prupe.7G217000, Prupe.7G243900, Prupe.8G105900, Prupe.8G107600, Prupe.8G216000, Prupe.8G223000, Prupe.8G246100, Prupe.I000600, Prupe.I000700,
Prupe.I001600

Regulon: Prupe.3G014400 targets
